Pathway: Fructose and mannose metabolism - Aeromonas jandaei
KEGG pathway ajd00051
Organism: Aeromonas jandaei (Prokaryotes > Bacteria > other Gammaproteobacteria > Aeromonas)
The steps and any description are KEGG's general ones. This genome's genes are matched to them by orthology.
Only part of this genome's gene assignments is listed here.
Class: Metabolism > Carbohydrate metabolism

Reactions
- D-Fructose 6-phosphate <=> D-Mannose 6-phosphate. D-Mannose 6-phosphate <=> D-Fructose 6-phosphate (R00772, EC 5.3.1.8). Catalysed by mannose-6-phosphate isomerase: manA (I6H43_18590).
- D-Fructose => D-Fructose 6-phosphate. ATP + D-Fructose <=> ADP + D-Fructose 6-phosphate (R00760, EC 2.7.1.4). Catalysed by fructokinase: I6H43_14825.
- D-Fructose 6-phosphate => D-Fructose 1,6-bisphosphate. ATP + D-Fructose 6-phosphate <=> ADP + D-Fructose 1,6-bisphosphate (R00756, EC 2.7.1.11). Catalysed by 6-phosphofructokinase 1: pfkA (I6H43_20980).
- D-Fructose 1,6-bisphosphate => D-Fructose 6-phosphate. D-Fructose 1,6-bisphosphate + H2O <=> D-Fructose 6-phosphate + Orthophosphate (R00762, EC 3.1.3.11). Catalysed by fructose-1,6-bisphosphatase II: glpX (I6H43_12145); fructose-1,6-bisphosphatase I: fbp (I6H43_20290).
- D-Fructose 1,6-bisphosphate <=> D-Glyceraldehyde 3-phosphate. D-Fructose 1,6-bisphosphate <=> Glycerone phosphate + D-Glyceraldehyde 3-phosphate (R01068, EC 4.1.2.13). Catalysed by fructose-bisphosphate aldolase, class II: fbaA (I6H43_14840).
- D-Glyceraldehyde 3-phosphate <=> Glycerone phosphate (R01015, EC 5.3.1.1). Catalysed by triosephosphate isomerase (TIM): I6H43_05890, I6H43_20985.
- D-Fructose 1-phosphate <=> Glycerone phosphate + D-Glyceraldehyde (R02568, EC 4.1.2.13). Catalysed by fructose-bisphosphate aldolase, class II: fbaA.
- D-Fructose 1-phosphate => D-Fructose 1,6-bisphosphate. ATP + D-Fructose 1-phosphate <=> ADP + D-Fructose 1,6-bisphosphate (R13203, EC 2.7.1.56). Catalysed by 1-phosphofructokinase: pfkB (I6H43_00625).
- D-Fructose => D-Fructose 1-phosphate. Protein N(pi)-phospho-L-histidine + D-Fructose <=> Protein histidine + D-Fructose 1-phosphate (R03232, EC 2.7.1.202). Catalysed by fructose PTS system EIIB component: I6H43_17145; fructose PTS system EIIBC or EIIC component: fruA (I6H43_00620).
- D-Mannitol 1-phosphate <=> D-Fructose 6-phosphate. D-Mannitol 1-phosphate + NAD+ <=> D-Fructose 6-phosphate + NADH + H+ (R00758, EC 1.1.1.17). Catalysed by mannitol-1-phosphate 5-dehydrogenase: I6H43_13475.
- D-Mannitol 1-phosphate <=> Mannitol. D-Mannitol 1-phosphate + H2O <=> Mannitol + Orthophosphate (R02167, EC 3.1.3.22). Catalysed by mannitol-1-/sugar-/sorbitol-6-phosphatase: I6H43_15885; mannitol-1-/sugar-/sorbitol-6-/2-deoxyglucose-6-phosphatase: hxpB (I6H43_00820).
- Mannitol => D-Mannitol 1-phosphate. Protein N(pi)-phospho-L-histidine + Mannitol <=> Protein histidine + D-Mannitol 1-phosphate (R02704, EC 2.7.1.197). Catalysed by mannitol PTS system EIICBA or EIICB component: I6H43_13480.
